A KEGG organism pathway
Organism: Streptomyces chartreusis (Prokaryotes > Bacteria > Actinomycetota > Streptomyces)
Derived from the reference map by orthology, which does not show that the pathway is active here.

## Reaction sequence 1 (genes listed for only part of it)
(1) Palmitoyl-CoA => trans-Hexadec-2-enoyl-CoA. Palmitoyl-CoA + FAD <=> trans-Hexadec-2-enoyl-CoA + FADH2 (R01279, EC 1.3.8.7, 1.3.8.8). Catalysed by acyl-CoA dehydrogenase: CP983_34485, CP983_39890, CP983_39895, CP983_43355, CP983_10680; long-chain-acyl-CoA dehydrogenase: CP983_42210, CP983_06620, CP983_27440.
(2) trans-Hexadec-2-enoyl-CoA <=> (S)-3-Hydroxyhexadecanoyl-CoA. (S)-3-Hydroxyhexadecanoyl-CoA <=> trans-Hexadec-2-enoyl-CoA + H2O (R04738, EC 4.2.1.17). Catalysed by enoyl-CoA hydratase: CP983_13390; 3-hydroxyacyl-CoA dehydrogenase / enoyl-CoA hydratase / 3-hydroxybutyryl-CoA epimerase: CP983_06610.
(3) (S)-3-Hydroxyhexadecanoyl-CoA <=> 3-Oxopalmitoyl-CoA. (S)-3-Hydroxyhexadecanoyl-CoA + NAD+ <=> 3-Oxopalmitoyl-CoA + NADH + H+ (R04737, EC 1.1.1.35). Catalysed by 3-hydroxyacyl-CoA dehydrogenase / enoyl-CoA hydratase / 3-hydroxybutyryl-CoA epimerase: CP983_06610.
(4) 3-Oxopalmitoyl-CoA <=> Tetradecanoyl-CoA + Acetyl-CoA. Tetradecanoyl-CoA + Acetyl-CoA <=> CoA + 3-Oxopalmitoyl-CoA (R03991, EC 2.3.1.16). Catalysed by acetyl-CoA acyltransferase: CP983_36710, CP983_10385.
(5) Tetradecanoyl-CoA => trans-Tetradec-2-enoyl-CoA. Tetradecanoyl-CoA + FAD <=> trans-Tetradec-2-enoyl-CoA + FADH2 (R03990, EC 1.3.8.7, 1.3.8.8). Catalysed by acyl-CoA dehydrogenase: CP983_34485, CP983_39890, CP983_39895, CP983_43355, CP983_10680; long-chain-acyl-CoA dehydrogenase: CP983_42210, CP983_06620, CP983_27440.
(6) trans-Tetradec-2-enoyl-CoA <=> (S)-3-Hydroxytetradecanoyl-CoA. (S)-3-Hydroxytetradecanoyl-CoA <=> trans-Tetradec-2-enoyl-CoA + H2O (R04740, EC 4.2.1.17). Catalysed by enoyl-CoA hydratase: CP983_13390; 3-hydroxyacyl-CoA dehydrogenase / enoyl-CoA hydratase / 3-hydroxybutyryl-CoA epimerase: CP983_06610.
(7) (S)-3-Hydroxytetradecanoyl-CoA <=> 3-Oxotetradecanoyl-CoA. (S)-3-Hydroxytetradecanoyl-CoA + NAD+ <=> 3-Oxotetradecanoyl-CoA + NADH (R04739, EC 1.1.1.35). Catalysed by 3-hydroxyacyl-CoA dehydrogenase / enoyl-CoA hydratase / 3-hydroxybutyryl-CoA epimerase: CP983_06610.
(8) 3-Oxotetradecanoyl-CoA <=> Lauroyl-CoA + Acetyl-CoA. Lauroyl-CoA + Acetyl-CoA <=> CoA + 3-Oxotetradecanoyl-CoA (R03858, EC 2.3.1.16). Catalysed by acetyl-CoA acyltransferase: CP983_36710, CP983_10385.
(9) Lauroyl-CoA => 2-trans-Dodecenoyl-CoA. Lauroyl-CoA + FAD <=> 2-trans-Dodecenoyl-CoA + FADH2 (R03857, EC 1.3.8.7, 1.3.8.8). Catalysed by acyl-CoA dehydrogenase: CP983_34485, CP983_39890, CP983_39895, CP983_43355, CP983_10680; long-chain-acyl-CoA dehydrogenase: CP983_42210, CP983_06620, CP983_27440.
(10) 2-trans-Dodecenoyl-CoA <=> (S)-3-Hydroxydodecanoyl-CoA. (S)-3-Hydroxydodecanoyl-CoA <=> 2-trans-Dodecenoyl-CoA + H2O (R04170, EC 4.2.1.17). Catalysed by enoyl-CoA hydratase: CP983_13390; 3-hydroxyacyl-CoA dehydrogenase / enoyl-CoA hydratase / 3-hydroxybutyryl-CoA epimerase: CP983_06610.
(11) (S)-3-Hydroxydodecanoyl-CoA <=> 3-Oxododecanoyl-CoA. (S)-3-Hydroxydodecanoyl-CoA + NAD+ <=> 3-Oxododecanoyl-CoA + NADH + H+ (R04741, EC 1.1.1.35). Catalysed by 3-hydroxyacyl-CoA dehydrogenase / enoyl-CoA hydratase / 3-hydroxybutyryl-CoA epimerase: CP983_06610.
(12) 3-Oxododecanoyl-CoA <=> Decanoyl-CoA + Acetyl-CoA. Decanoyl-CoA + Acetyl-CoA <=> CoA + 3-Oxododecanoyl-CoA (R04742, EC 2.3.1.16). Catalysed by acetyl-CoA acyltransferase: CP983_36710, CP983_10385.
(13) Decanoyl-CoA => trans-Dec-2-enoyl-CoA. Decanoyl-CoA + FAD <=> trans-Dec-2-enoyl-CoA + FADH2 (R04754, EC 1.3.8.7, 1.3.8.8). Catalysed by acyl-CoA dehydrogenase: CP983_34485, CP983_39890, CP983_39895, CP983_43355, CP983_10680; long-chain-acyl-CoA dehydrogenase: CP983_42210, CP983_06620, CP983_27440.
(14) trans-Dec-2-enoyl-CoA <=> (S)-Hydroxydecanoyl-CoA. (S)-Hydroxydecanoyl-CoA <=> trans-Dec-2-enoyl-CoA + H2O (R04744, EC 4.2.1.17). Catalysed by enoyl-CoA hydratase: CP983_13390; 3-hydroxyacyl-CoA dehydrogenase / enoyl-CoA hydratase / 3-hydroxybutyryl-CoA epimerase: CP983_06610.
(15) (S)-Hydroxydecanoyl-CoA <=> 3-Oxodecanoyl-CoA. Reaction R04743. No gene is listed for this step.
(16) 3-Oxodecanoyl-CoA <=> Octanoyl-CoA + Acetyl-CoA. Octanoyl-CoA + Acetyl-CoA <=> CoA + 3-Oxodecanoyl-CoA (R03778, EC 2.3.1.16). Catalysed by acetyl-CoA acyltransferase: CP983_36710, CP983_10385.
(17) Octanoyl-CoA => trans-Oct-2-enoyl-CoA. Octanoyl-CoA + FAD <=> trans-Oct-2-enoyl-CoA + FADH2 (R03777, EC 1.3.8.7, 1.3.8.8). Catalysed by acyl-CoA dehydrogenase: CP983_34485, CP983_39890, CP983_39895, CP983_43355, CP983_10680; long-chain-acyl-CoA dehydrogenase: CP983_42210, CP983_06620, CP983_27440.
(18) trans-Oct-2-enoyl-CoA <=> (S)-3-Hydroxyoctanoyl-CoA. (S)-3-Hydroxyoctanoyl-CoA <=> trans-Oct-2-enoyl-CoA + H2O (R04746, EC 4.2.1.17). Catalysed by enoyl-CoA hydratase: CP983_13390; 3-hydroxyacyl-CoA dehydrogenase / enoyl-CoA hydratase / 3-hydroxybutyryl-CoA epimerase: CP983_06610.
(19) (S)-3-Hydroxyoctanoyl-CoA <=> 3-Oxooctanoyl-CoA. (S)-3-Hydroxyoctanoyl-CoA + NAD+ <=> 3-Oxooctanoyl-CoA + NADH + H+ (R04745, EC 1.1.1.35). Catalysed by 3-hydroxyacyl-CoA dehydrogenase / enoyl-CoA hydratase / 3-hydroxybutyryl-CoA epimerase: CP983_06610.
(20) 3-Oxooctanoyl-CoA <=> Hexanoyl-CoA + Acetyl-CoA. Hexanoyl-CoA + Acetyl-CoA <=> CoA + 3-Oxooctanoyl-CoA (R04747, EC 2.3.1.16). Catalysed by acetyl-CoA acyltransferase: CP983_36710, CP983_10385.
(21) Hexanoyl-CoA => trans-Hex-2-enoyl-CoA. Hexanoyl-CoA + FAD <=> trans-Hex-2-enoyl-CoA + FADH2 (R04751, EC 1.3.8.7, 1.3.8.8). Catalysed by acyl-CoA dehydrogenase: CP983_34485, CP983_39890, CP983_39895, CP983_43355, CP983_10680; long-chain-acyl-CoA dehydrogenase: CP983_42210, CP983_06620, CP983_27440.
(22) trans-Hex-2-enoyl-CoA <=> (S)-Hydroxyhexanoyl-CoA. (S)-Hydroxyhexanoyl-CoA <=> trans-Hex-2-enoyl-CoA + H2O (R04749, EC 4.2.1.17). Catalysed by enoyl-CoA hydratase: CP983_13390; 3-hydroxyacyl-CoA dehydrogenase / enoyl-CoA hydratase / 3-hydroxybutyryl-CoA epimerase: CP983_06610.
(23) (S)-Hydroxyhexanoyl-CoA <=> 3-Oxohexanoyl-CoA. (S)-Hydroxyhexanoyl-CoA + NAD+ <=> 3-Oxohexanoyl-CoA + NADH + H+ (R04748, EC 1.1.1.35). Catalysed by 3-hydroxyacyl-CoA dehydrogenase / enoyl-CoA hydratase / 3-hydroxybutyryl-CoA epimerase: CP983_06610.
(24) 3-Oxohexanoyl-CoA <=> Butanoyl-CoA + Acetyl-CoA. Acetyl-CoA + Butanoyl-CoA <=> CoA + 3-Oxohexanoyl-CoA (R01177, EC 2.3.1.16, 2.3.1.9). Catalysed by acetyl-CoA C-acetyltransferase: CP983_32235, CP983_40490, CP983_06615, CP983_13760, CP983_18195, CP983_25765, CP983_30405; acetyl-CoA acyltransferase: CP983_36710, CP983_10385.
(25) Butanoyl-CoA => Crotonoyl-CoA. Butanoyl-CoA + FAD <=> FADH2 + Crotonoyl-CoA (R01175, EC 1.3.8.7). Catalysed by acyl-CoA dehydrogenase: CP983_34485, CP983_39890, CP983_39895, CP983_43355, CP983_10680.
(26) Crotonoyl-CoA <=> (S)-3-Hydroxybutanoyl-CoA. (S)-3-Hydroxybutanoyl-CoA <=> Crotonoyl-CoA + H2O (R03026, EC 4.2.1.17). Catalysed by enoyl-CoA hydratase: CP983_13390; 3-hydroxyacyl-CoA dehydrogenase / enoyl-CoA hydratase / 3-hydroxybutyryl-CoA epimerase: CP983_06610.
(27) (S)-3-Hydroxybutanoyl-CoA <=> Acetoacetyl-CoA. (S)-3-Hydroxybutanoyl-CoA + NAD+ <=> Acetoacetyl-CoA + NADH + H+ (R01975, EC 1.1.1.35). Catalysed by 3-hydroxyacyl-CoA dehydrogenase / enoyl-CoA hydratase / 3-hydroxybutyryl-CoA epimerase: CP983_06610.
(28) Acetoacetyl-CoA <=> Acetyl-CoA. 2 Acetyl-CoA <=> CoA + Acetoacetyl-CoA (R00238, EC 2.3.1.16, 2.3.1.9). Catalysed by acetyl-CoA C-acetyltransferase: CP983_32235, CP983_40490, CP983_06615, CP983_13760, CP983_18195, CP983_25765, CP983_30405; acetyl-CoA acyltransferase: CP983_36710, CP983_10385.

## Further reactions
* Hexadecanoic acid <=> Palmitoyl-CoA. ATP + Hexadecanoic acid + CoA <=> AMP + Palmitoyl-CoA + Diphosphate (R01280, EC 6.2.1.3). Catalysed by long-chain-fatty-acid---CoA ligase: CP983_31620, CP983_34475, CP983_40400, CP983_41115, CP983_00120, CP983_07740, CP983_18190, CP983_27735, CP983_28910.
* (S)-3-Hydroxybutanoyl-CoA <=> (R)-3-Hydroxybutanoyl-CoA (R03276, EC 5.1.2.3). Catalysed by 3-hydroxyacyl-CoA dehydrogenase / enoyl-CoA hydratase / 3-hydroxybutyryl-CoA epimerase: CP983_06610.
* Glutaryl-CoA => Crotonoyl-CoA. Glutaryl-CoA + FAD <=> FADH2 + Crotonoyl-CoA + CO2 (R02487, EC 1.3.8.6). Catalysed by glutaryl-CoA dehydrogenase: CP983_34120.
* Primary alcohol <=> Aldehyde. Primary alcohol + NAD+ <=> Aldehyde + NADH + H+ (R00623, EC 1.1.1.1). Catalysed by alcohol dehydrogenase: CP983_43050; S-(hydroxymethyl)glutathione dehydrogenase / alcohol dehydrogenase: CP983_34390, CP983_30610; alcohol dehydrogenase, propanol-preferring: CP983_40865.
* Aldehyde <=> Fatty acid. Aldehyde + NAD+ + H2O <=> Fatty acid + NADH + H+ (R00631, EC 1.2.1.3). Catalysed by aldehyde dehydrogenase (NAD+): CP983_34385, CP983_43155, CP983_00145, CP983_16150, CP983_19105, CP983_30480.
* Fatty acid => alpha-Hydroxy fatty acid. [Reduced NADPH---hemoprotein reductase] + Fatty acid + Oxygen <=> alpha-Hydroxy fatty acid + [Oxidized NADPH---hemoprotein reductase] + H2O (R04121, EC 1.14.14.1). Catalysed by cytochrome P450 / NADPH-cytochrome P450 reductase: CP983_03300.
* Oxidized rubredoxin => Reduced rubredoxin. 2 Reduced rubredoxin + NAD+ + H+ <=> 2 Oxidized rubredoxin + NADH (R02000, EC 1.18.1.3). Catalysed by 3-phenylpropionate/trans-cinnamate dioxygenase ferredoxin reductase component: CP983_31755, CP983_39645, CP983_04485, CP983_05190, CP983_29560.

The pathway described above: Fatty acid degradation - Streptomyces chartreusis
KEGG pathway scha00071
Class: Metabolism > Lipid metabolism

## Modules complete in this genome
* beta-Oxidation, acyl-CoA synthesis (M00086)
* beta-Oxidation (M00087)
